Organism: Populus trichocarpa
Source: MapMan bin assignment (PLAZA 5.0)

Genes assigned to this bin (1):
- LOC18100651 (histone deacetylase 2)

MapMan bin: Chromatin organisation > post-translational histone modification > histone deacetylation > HD1 histone deacetylase family > class-III histone deacetylase
Identifier: 12.3.2.1.3
Parent bin: Chromatin organisation > post-translational histone modification > histone deacetylation > HD1 histone deacetylase family
